TRIM25
Organism: Homo sapiens

Predicted complexes listed under this subunit:
TRIM25, TTC5 [hu.MAP2]
ARPP19, TRIM25 [hu.MAP]
GGCT, TRIM25, TREX2 [hu.MAP3]
GART, WARS1, TRIM25, UBXN6 [Havugimana2012]
GGCT, S100A11, TRIM25, BPHL, TREX2 [hu.MAP3]